Glutathione metabolism in Kluyveromyces marxianus
Subsystem of kma (Kluyveromyces_marxianus-GEM), a genome-scale metabolic model of Kluyveromyces marxianus. It holds 11 reactions and 18 genes.

1. 5-oxo-L-proline amidohydrolase (ATP-hydrolysing) (R00251), EC 3.5.2.9
   5-oxoproline + ATP + 2 H2O => ADP + L-glutamate + phosphate  (cytoplasm)
   Genes: KLMA_10012 or OXP1_KLMA_40007 or OXP1_KLMA_40018
   KEGG R00251

2. R00894 C3 (ATP+L-Glutamate+L-Cysteine=>ADP+Orthophosphate+gamma-L-Glutamyl-L-cysteine) (00334)
   ATP + L-cysteine + L-glutamate => ADP + L-gamma-glutamyl-L-cysteine + phosphate  (cytoplasm)
   Genes: GSH1_KLMA_30154
   KEGG R00894

3. R00497 C3 (ATP+gamma-L-Glutamyl-L-cysteine+Glycine=>ADP+Orthophosphate+Glutathione) (00322)
   ATP + L-gamma-glutamyl-L-cysteine + L-glycine => ADP + glutathione + phosphate  (cytoplasm)
   Genes: GSH2_KLMA_20370
   KEGG R00497

4. glutathione:hydrogen-peroxide oxidoreductase (R00274), EC 1.11.1.9
   2 glutathione + hydrogen peroxide <=> glutathione disulfide + 2 H2O  (cytoplasm)
   Genes: GPX2_KLMA_10673 or HYR1_KLMA_20407
   KEGG R00274

5. R00494 C3 (Glutathione+H2O=>Cys-Gly+L-Glutamate) (00382)
   glutathione + H2O => L-cysteinylglycine + L-glutamate  (cytoplasm)
   Genes: ECM38_KLMA_10231
   KEGG R00494

6. L-cysteinylglycine dipeptidase (R00899), EC 3.4.11.1, 3.4.11.2, 3.4.11.23, 3.4.13.3
   H2O + L-cysteinylglycine => L-cysteine + L-glycine  (cytoplasm)
   Genes: APE2_KLMA_30403 or APE2_KLMA_50349
   KEGG R00899

7. R00115 C4 (2Glutathione+NADP+<=>Glutathionedisulfide+NADPH+H+) (00315)
   2 glutathione + NADP(+) <=> glutathione disulfide + H+ + NADPH  (mitochondrion)
   Genes: GLR1_KLMA_10787
   KEGG R00115

8. R00267 C3 (Isocitrate+NADP+=>2-Oxoglutarate+CO2+NADPH+H+) (00456)
   isocitrate + NADP(+) => 2-oxoglutarate + CO2 + H+ + NADPH  (cytoplasm)
   Genes: IDP1_KLMA_40470 or IDP2_KLMA_30149
   KEGG R00267

9. R00267 C4 (Isocitrate+NADP+=>2-Oxoglutarate+CO2+NADPH+H+) (00457)
   isocitrate + NADP(+) => 2-oxoglutarate + CO2 + H+ + NADPH  (mitochondrion)
   Genes: IDP1_KLMA_40470 or IDP2_KLMA_30149
   KEGG R00267

10. R08360 C3 (Tryparedoxin+ROOH<=>Tryparedoxindisulfide+H2O+ROH) (01825)
   ROOH + tryparedoxin <=> H2O + ROH + tryparedoxin disulfide  (cytoplasm)
   Genes: AHP1_KLMA_40173 or DOT5_KLMA_50406 or HYR1_KLMA_20407 or PRX1a_KLMA_30632 or PRX1b_KLMA_80358 or TSA1_KLMA_40574
   KEGG R08360

11. R08362 C3 (Trypanothione+ROOH<=>Trypanothionedisulfide+H2O+ROH) (01804)
   ROOH + trypanothione <=> H2O + ROH + trypanothione disulfide  (cytoplasm)
   Genes: AHP1_KLMA_40173 or DOT5_KLMA_50406 or HYR1_KLMA_20407 or PRX1a_KLMA_30632 or PRX1b_KLMA_80358 or TSA1_KLMA_40574
   KEGG R08362

Genes: KLMA_10012, OXP1_KLMA_40007, OXP1_KLMA_40018, GPX2_KLMA_10673, HYR1_KLMA_20407, APE2_KLMA_30403, APE2_KLMA_50349, GLR1_KLMA_10787, IDP1_KLMA_40470, IDP2_KLMA_30149, ECM38_KLMA_10231, GSH2_KLMA_20370, GSH1_KLMA_30154, AHP1_KLMA_40173, DOT5_KLMA_50406, PRX1a_KLMA_30632, PRX1b_KLMA_80358, TSA1_KLMA_40574